Trehalose biosynthesis in Streptomyces eurocidicus

Class: Glycan biosynthesis. Proteins placed by automatic annotation (unreviewed entries).

Member: trehalose-phosphatase (EC 3.1.3.12). Genes: AF335_09565 (A0A2N8NYT1)
  alpha,alpha-trehalose 6-phosphate + H2O = alpha,alpha-trehalose + phosphate [RHEA:23420]
Other members. Genes: AF335_15260 (A0A2N8NWI6)
